Gut microbiome atlas model msp_0550: Glycine, serine and threonine metabolism
Organism: unclassified Lachnospiraceae (metagenomic species pangenome msp_0550)
16 reactions.
The model file names no subsystems; reactions are grouped by the subsystem or pathway that their identifiers have in BiGG, VMH, KEGG or MetaCyc, so a group may be only a fragment of its pathway.

1. ATP:L-aspartate 4-phosphotransferase, EC 2.7.2.4
   ATP + L-Aspartate + H+ ⇌ ADP + 4-Phospho-L-aspartate  (cytosol)

2. L-Aspartate-4-semialdehyde:NADP+ oxidoreductase (phosphorylating), EC 1.2.1.11
   NADP + Phosphate + L-Aspartate4-semialdehyde ⇌ NADPH + 4-Phospho-L-aspartate  (cytosol)

3. Sarcosine:oxygen oxidoreductase (demethylating), EC 1.5.3.1
   H2O + O2 + Sarcosine → H2O2 + Glycine + Formaldehyde  (cytosol)

4. Glycine:2-oxoglutarate aminotransferase, EC 2.6.1.4
   2-Oxoglutarate + Glycine ⇌ L-Glutamate + Glyoxalate  (cytosol)

5. 3-Phosphoserine:2-oxoglutarate aminotransferase, EC 2.6.1.52
   2-Oxoglutarate + phosphoserine ⇌ L-Glutamate + 3-Phosphonooxypyruvate  (cytosol)

6. L-2,4-diaminobutyrate:2-oxoglutarate 4-aminotransferase, EC 2.6.1.76
   L-Glutamate + L-Aspartate4-semialdehyde ⇌ 2-Oxoglutarate + L-2,4-Diaminobutyrate  (cytosol)

7. 3-Phospho-D-glycerate:NAD+ 2-oxidoreductase, EC 1.1.1.95
   NADH + H+ + 3-Phosphonooxypyruvate → NAD + 3-Phosphoglycerate  (cytosol)

8. L-Threonine acetaldehyde-lyase, EC 4.1.2.5
   Glycine + Acetaldehyde → L-Threonine  (cytosol)

9. L-threonine ammonia-lyase, EC 4.3.1.19
   L-Threonine → NH3 + 2-Oxobutyrate  (cytosol)

10. L-Cystathionine Lysteine-lyase (deaminating), EC 4.4.1.1
   H2O + Cystathionine ⇌ NH3 + L-Cysteine + 2-Oxobutyrate  (cytosol)

11. 5,10-Methylenetetrahydrofolate:glycine hydroxymethyltransferase, EC 2.1.2.1
   H2O + Glycine + 5-10-Methylenetetrahydrofolate ⇌ L-Serine + Tetrahydrofolate  (cytosol)

12. L-serine ammonia-lyase, EC 4.2.1.13, 4.3.1.15, 4.3.1.17, 4.3.1.19
   L-Serine → NH3 + Pyruvate  (cytosol)

13. L-Serine hydro-lyase (adding indoleglycerol-phosphate), EC 4.2.1.20
   L-Serine + Indoleglycerol phosphate → H2O + L-Tryptophan + Glyceraldehyde3-phosphate  (cytosol)

14. O-Phospho-L-homoserine phospho-lyase (adding water), EC 4.2.3.1, 4.2.99.2
   H2O + O-Phospho-L-homoserine → Phosphate + H+ + L-Threonine  (cytosol)

15. L-Allothreonine acetaldehyde-lyase, EC 4.1.2.5
   L-Allothreonine → Glycine + Acetaldehyde  (cytosol)

16. dihydrolipoylprotein:NAD+ oxidoreductase, EC 1.8.1.4
   NAD + Dihydrolipolprotein ⇌ NADH + H+ + Lipoylprotein  (cytosol)